A KEGG organism pathway
Organism: Azospira restricta (Prokaryotes > Bacteria > Betaproteobacteria > Azospira)
Genes are placed on KEGG's reference pathway by orthology. The organism may not use every step.

Genes
* rnc (IWH25_13625): ribonuclease III [K03685; EC 3.1.26.3]
* orn (IWH25_16920): oligoribonuclease [K13288; EC 3.1.-.-]

The pathway described above: Ribosome biogenesis in eukaryotes - Azospira restricta
KEGG pathway ares03008
Class: Genetic Information Processing > Translation
